XMP biosynthesis via de novo pathway in Fusarium coffeatum

Class: Purine metabolism. Proteins placed by automatic annotation (unreviewed entries).

Sub-pathway: XMP from IMP
Step 1 of 1: IMP dehydrogenase (EC 1.1.1.205). Genes: FIESC28_08862 (A0A366R3W2)
  IMP + NAD(+) + H2O = XMP + NADH + H(+) [RHEA:11708]
